tRNA modification in Brachyspira intermedia PWSA

Genome GCF_000223215.1 (Spirochaetota); 28 of 67 orthologous groups present.

- DusA, tRNA-dihydrouridine synthase (COG0042; EC 1.3.1.91): BINT_RS08055 (WP_014488076.1, 323 aa)
  (1) 5,6-dihydrouridine(20) in tRNA + NADP(+) = uridine(20) in tRNA + NADPH + H(+). (2) 5,6-dihydrouridine(20) in tRNA + NAD(+) = uridine(20) in tRNA + NADH + H(+)
- MiaA, tRNA A37 N6-isopentenylltransferase MiaA (COG0324; EC 2.5.1.75): BINT_RS05470 (WP_014487555.1, 308 aa)
  adenosine(37) in tRNA + dimethylallyl diphosphate = N(6)-dimethylallyladenosine(37) in tRNA + diphosphate
- MiaB, tRNA A37 methylthiotransferase MiaB (COG0621; EC 2.8.4.3): BINT_RS03070 (WP_014487096.1, 440 aa), BINT_RS03195 (WP_041177215.1, 436 aa), BINT_RS09865 (WP_014488431.1, 417 aa)
  N(6)-dimethylallyladenosine(37) in tRNA + (sulfur carrier)-SH + AH2 + 2 S-adenosyl-L-methionine = 2-methylsulfanyl-N(6)-dimethylallyladenosine(37) in tRNA + (sulfur carrier)-H + 5'-deoxyadenosine + L-methionine + A + S-adenosyl-L-homocysteine + 2 H(+)
- TsaB, tRNA A37 threonylcarbamoyladenosine modification protein TsaB (COG1214): BINT_RS07035 (WP_014487870.1, 233 aa)
- TsaC, tRNA A37 threonylcarbamoyladenosine synthetase subunit TsaC/SUA5/YrdC (COG0009; EC 2.7.7.87): BINT_RS00025 (WP_014486494.1, 198 aa)
  L-threonine + hydrogencarbonate + ATP = L-threonylcarbamoyladenylate + diphosphate + H2O
- TsaD, tRNA A37 threonylcarbamoyltransferase TsaD (COG0533; EC 2.3.1.234): BINT_RS07685 (WP_014488004.1, 332 aa)
  L-threonylcarbamoyladenylate + adenosine(37) in tRNA = N(6)-L-threonylcarbamoyladenosine(37) in tRNA + AMP + H(+)
- TsaE, tRNA A37 threonylcarbamoyladenosine biosynthesis protein TsaE (COG0802): BINT_RS06565 (WP_014487772.1, 149 aa)
- TrmB, tRNA G46 N7-methylase TrmB (COG0220; EC 2.1.1.33): BINT_RS14235 (WP_014489263.1, 215 aa)
  guanosine(46) in tRNA + S-adenosyl-L-methionine = N(7)-methylguanosine(46) in tRNA + S-adenosyl-L-homocysteine
- TrmD, tRNA G37 N-methylase TrmD (COG0336; EC 2.1.1.228): BINT_RS13640 (WP_014489153.1, 244 aa)
  guanosine(37) in tRNA + S-adenosyl-L-methionine = N(1)-methylguanosine(37) in tRNA + S-adenosyl-L-homocysteine + H(+)
- MnmA, tRNA U34 2-thiouridine synthase MnmA/TrmU, contains the PP-loop ATPase domain (COG0482; EC 2.8.1.13): BINT_RS04160 (WP_014487305.1, 352 aa), BINT_RS09840 (WP_014488426.1, 356 aa)
  S-sulfanyl-L-cysteinyl-[protein] + uridine(34) in tRNA + AH2 + ATP = 2-thiouridine(34) in tRNA + L-cysteinyl-[protein] + A + AMP + diphosphate + H(+)
- MnmE, tRNA U34 5-carboxymethylaminomethyl modifying GTPase MnmE/TrmE (COG0486): BINT_RS06575 (WP_014487774.1, 464 aa)
- MnmG, tRNA U34 5-carboxymethylaminomethyl modifying enzyme MnmG/GidA (COG0445): BINT_RS00980 (WP_041177138.1, 617 aa)
- PcnB, tRNA nucleotidyltransferase/poly(A) polymerase (COG0617; EC 2.7.7.72): BINT_RS02180 (WP_014486926.1, 464 aa)
  a tRNA precursor + 2 CTP + ATP = a tRNA with a 3' CCA end + 3 diphosphate
- QueA, S-adenosylmethionine:tRNA-ribosyltransferase-isomerase (queuine synthetase) (COG0809; EC 2.4.99.17): BINT_RS03510 (WP_014487177.1, 358 aa)
  7-aminomethyl-7-carbaguanosine(34) in tRNA + S-adenosyl-L-methionine = epoxyqueuosine(34) in tRNA + adenine + L-methionine + 2 H(+)
- SelU, tRNA 2-selenouridine synthase SelU, contains rhodanese domain (COG2603; EC 2.5.1.-): BINT_RS07045 (WP_014487872.1, 342 aa)
- SpoU, tRNA G18 (ribose-2'-O)-methylase SpoU (COG0566; EC 2.1.1.34): BINT_RS06265 (WP_014487713.1, 236 aa)
  guanosine(18) in tRNA + S-adenosyl-L-methionine = 2'-O-methylguanosine(18) in tRNA + S-adenosyl-L-homocysteine + H(+)
- RluF, tRNA(Tyr)-35 pseudouridylate synthase RluF (COG1187): BINT_RS11520 (WP_014488757.1, 229 aa), BINT_RS13675 (WP_014489160.1, 349 aa)
- Tgt, Queuine/archaeosine tRNA-ribosyltransferase (COG0343; EC 2.4.2.29): BINT_RS02815 (WP_014487042.1, 372 aa)
  7-aminomethyl-7-carbaguanine + guanosine(34) in tRNA = 7-aminomethyl-7-carbaguanosine(34) in tRNA + guanine
- TilS, tRNA(Ile)-lysidine synthase TilS/MesJ or tRNA-C32 2-thiocytidine synthase TtcA (COG0037; EC 6.3.4.19;EC 2.8.1.-): BINT_RS02430 (WP_014486971.1, 454 aa)
  cytidine(34) in tRNA(Ile2) + L-lysine + ATP = lysidine(34) in tRNA(Ile2) + AMP + diphosphate + H(+)
- Trl1, tRNA splicing ligase (COG5324): BINT_RS01155 (WP_014486725.1, 767 aa)
- TrmA, tRNA/tmRNA/rRNA uracil-C5-methylase, TrmA/RlmC/RlmD family (COG2265; EC 2.1.1.35;EC 2.1.1.189;EC 2.1.1.190): BINT_RS05415 (WP_014487544.1, 398 aa)
  uridine(54) in tRNA + S-adenosyl-L-methionine = 5-methyluridine(54) in tRNA + S-adenosyl-L-homocysteine + H(+); uridine(747) in 23S rRNA + S-adenosyl-L-methionine = 5-methyluridine(747) in 23S rRNA + S-adenosyl-L-homocysteine + H(+); uridine(1939) in 23S rRNA + S-adenosyl-L-methionine = 5-methyluridine(1939) in 23S rRNA + S-adenosyl-L-homocysteine + H(+)
- Dcm, tRNA-C38 C5-methylase DNMT2/TRDMT1 (COG0270; EC 2.1.1.204): BINT_RS13185 (WP_014489065.1, 323 aa)
  cytidine(38) in tRNA + S-adenosyl-L-methionine = 5-methylcytidine(38) in tRNA + S-adenosyl-L-homocysteine + H(+)
- CmoM, tRNA-U34 5-carboxymethoxyuridine methylase CmoM (COG2227; EC:2.1.1.-): BINT_RS07705 (WP_014488008.1, 298 aa), BINT_RS07755 (WP_014488018.1, 267 aa), BINT_RS11940 (WP_041177454.1, 213 aa), BINT_RS14360 (WP_014489289.1, 572 aa)
- TapT, tRNA-U47 aminocarboxypropyltransferase TapT (COG1187; EC:2.5.1.25): BINT_RS11520 (WP_014488757.1, 229 aa), BINT_RS13675 (WP_014489160.1, 349 aa)
  a uridine in tRNA + S-adenosyl-L-methionine = a 3-[(3S)-3-amino-3-carboxypropyl]uridine in tRNA + S-methyl-5'-thioadenosine + H(+)
- TrmL, tRNA(Leu) C34 or U34 (ribose-2'-O)-methylase TrmL, contains SPOUT domain (COG0219; EC 2.1.1.207): BINT_RS01945 (WP_268741628.1, 151 aa)
  (1) cytidine(34) in tRNA + S-adenosyl-L-methionine = 2'-O-methylcytidine(34) in tRNA + S-adenosyl-L-homocysteine + H(+). (2) 5-carboxymethylaminomethyluridine(34) in tRNA(Leu) + S-adenosyl-L-methionine = 5-carboxymethylaminomethyl-2'-O-methyluridine(34) in tRNA(Leu) + S-adenosyl-L-homocysteine + H(+)
- TruA, tRNA-U38,U39,U40 pseudouridine synthase TruA (COG0101; EC 5.4.99.12): BINT_RS04845 (WP_014487436.1, 250 aa)
  uridine(38/39/40) in tRNA = pseudouridine(38/39/40) in tRNA
- TruB, tRNA-U55 pseudouridine synthase TruB (COG0130; EC 5.4.99.25): BINT_RS08270 (WP_041177354.1, 295 aa)
  uridine(55) in tRNA = pseudouridine(55) in tRNA
- Tyw1, Wyosine [tRNA(Phe)-imidazoG37] synthetase (COG0731; EC 4.1.3.44): BINT_RS08310 (WP_014488128.1, 680 aa)
  N(1)-methylguanosine(37) in tRNA(Phe) + pyruvate + S-adenosyl-L-methionine = 4-demethylwyosine(37) in tRNA(Phe) + 5'-deoxyadenosine + L-methionine + CO2 + H2O
Not found in this genome: MiaE (COG4445), TcdA (COG1179), Bud32 (COG3642), Pcc1 (COG2892), Trm11 (COG1041), MnmC (COG4121), QueC (COG0603), QueD (COG0720), QueE (COG0602), QueFC (COG0780), QueG (COG1600), CCA1 (COG1746), Cgi121 (COG1617), Gcd14 (COG2519), Pus10 (COG1258), SEN2 (COG1676), TadA (COG0590), Tan1 (COG1818), Thg1 (COG4021), TiaS (COG1571), TmcA (COG1444), TmcAL (COG1323), Trm4 (COG0144), Trm5 (COG2520), Trm7 (COG0293), TrmFO (COG1206), TrmJ (COG0565), CmoB (COG0500), TrmK (COG2384), TrmN6 (COG4123), TrmO (COG1720), TrmR (COG4122), TrmY (COG1901), Trm1 (COG1867), Trm10 (COG2419), Trm14 (COG0116), TruD (COG0585), Tyw3 (COG1590),  (COG2117)
